Aminobenzoate degradation - Nocardioides sp. JS614
KEGG pathway nca00627
Organism: Nocardioides sp. JS614 (Prokaryotes > Bacteria > Actinomycetota > Nocardioides)
The steps and any description are KEGG's general ones. This genome's genes are matched to them by orthology.
Class: Metabolism > Xenobiotics biodegradation and metabolism

[Reactions]
- Benzoyl phosphate => Benzoate. Benzoyl phosphate + H2O <=> Benzoate + Orthophosphate (R01421, EC 3.6.1.7). Catalysed by acylphosphatase: Noca_4339.
- Crotonoyl-CoA => (S)-3-Hydroxybutanoyl-CoA. (S)-3-Hydroxybutanoyl-CoA <=> Crotonoyl-CoA + H2O (R03026, EC 4.2.1.17). Catalysed by enoyl-CoA hydratase: Noca_1813, Noca_1521.
- Thiobenzamide => Thiobenzamide S-oxide. Thiobenzamide + Oxygen + NADPH + H+ <=> Thiobenzamide S-oxide + NADP+ + H2O (R07836, EC 1.14.13.-). Catalysed by monooxygenase: Noca_4569.
- Thiobenzamide S-oxide => Thiobenzamide S,S-dioxide. Thiobenzamide S-oxide + NADPH + H+ + Oxygen <=> Thiobenzamide S,S-dioxide + NADP+ + H2O (R07837, EC 1.14.13.-). Catalysed by monooxygenase: Noca_4569.
- Benzamide => Benzoate. Benzamide + H2O <=> Benzoate + Ammonia (R05590, EC 3.5.1.4). Catalysed by amidase: Noca_3358, Noca_0666, Noca_1228, Noca_1493.
